extended VTC2 cycle

Organism: Zea mays Ki3
Source: MaizeGDB_E2P2_Ki3 E2P2 pathway table (computationally predicted pathway/genome database)

Steps:
1. GDP-β-L-galactose + α-D-glucopyranose 1-phosphate => β-L-galactose 1-phosphate + GDP-α-D-glucose (EC 2.7.7.69; RXN4FS-13)
   enzyme: GDP-L-galactose/GDP-D-glucose: hexose 1-phosphate guanylyltransferase, encoded by Zm00029ab149590, Zm00029ab278090
   follows step 3
2. GDP-α-D-glucose => GDP-α-D-mannose (EC 5.1.3; RXN4FS-14)
   no enzyme is linked to this step in the database
3. GDP-α-D-mannose <=> GDP-β-L-galactose (EC 5.1.3.18; RXN-1882)
   enzyme: GDP-mannose 3,5-epimerase, encoded by Zm00029ab049740, Zm00029ab173690

Genes (4): Zm00029ab149590, Zm00029ab278090, Zm00029ab049740, Zm00029ab173690

Identifier: PWY4FS-13
Pathway class: Sugar Degradation
Linked pathways: β-L-galactose 1-phosphate -> L-ascorbate biosynthesis I (L-galactose pathway)
Evidence in the reference record: author statement, experimental
References: PMID 17485667, 17950389

Summary (from the reference record of this pathway):
Ascorbate (vitamin C) is an important antioxidant and an enzyme cofactor. Higher plants and higher animals (but not humans) can synthesize ascorbate. Plants provide the major dietary vitamin C source for humans. The plant ascorbate biosynthesis pathways have only been recently proposed. They differ from what was found in mammals. About the different routes of ascorbate biosynthesis in plants: The existence of alternative routes in plants and the contribution of each route to ascorbate biosynthesis in vivo have been under debate. Wheeler et al originally proposed a so called linear L-galactose pathway (see L-ascorbate biosynthesis I (L-galactose pathway)) that will require PMI (phosphomannose isomerase), PMM (phosphomannomutase) and VTC1 (GDP-D-mannose pyrophosphorylase) among the others [PMID 9620799]. The failure of detecting PMI activity in many plants in the past has prompted the search for alternative routes and the subsequent proposal of the L-gulose pathway (see L-ascorbate biosynthesis II (L-gulose pathway)) [PMID 12954627], VTC2 cycle (see VTC2 cycle) [PMID 17485667], and extended VTC2 cycle (depicted here) [PMID 17950389]. However, the recent detection of PMI activity in Arabidopsis, the lower ascorbate contents observed in a PMI silencing line of tobacco, and conversely the higher ascorbate contents obtained in a PMI over-expressing line, and the lower ascorbate levels in the Arabidopsis VTC1 mutants all argue in favor of the linear L-galactose pathway (reviewed in [PMID 18824398]). Another controversial is on VTC2/VTC5. Two activities of VTC2 have been reported, GDP-L-galactose phosphorylase and GDP-L-galactose: hexose-1-P guanylyltransferase. One study suggested the major activity of VTC2 being the guanylyltransferase activity [PMID 17485667], whereas another study suggested phosphorylase being the major activity of VTC2 [PMID 17462988]. The guanylyltransferase activity is critical for the VTC2 cycle and the extended VTC2 cycle. Nonetheless, both activities lead to the formation of L-galactose-1-P, an intermediate in the L-galactose pathway. Arabidopsis double mutants of VTC2/VTC5 are seedling lethal, which can be rescued by supplementation with L-galactose [PMID 17877701]. It demonstrates that the L-galactose pathway is a critical source of ascorbate, at least in Arabidopsis. The extended VTC2 cycle, includes an extra yet unidentified enzyme in comparison with the VTC2 cycle. The putative GDP-D-mannose 2"-epimerase catalyzes the reversible conversion of GDP-D-glucose to GDP-D-mannose. GDP-D-glucose, that can be formed by VTC2, strongly inhibits the GDP-D-mannose 3",5"-epimerase, another enzyme in the VTC2 cycle. Thus, the conversion of the "toxic" GDP-D-glucose by the extended VTC2 cycle puts the pathway in favor over the original VTC2 cycle (reviewed in [PMID 17950389]). In addition, the extended VTC2 cycle can make direct use of D-glucose-1-P which is derived from photosynthesis. The intermediate GDP-sugars in ascorbate biosynthesis are also substrates for cell wall polysaccharides and protein glycosylation.
